CTP biosynthesis via de novo pathway in Gallibacterium genomosp. 3

Class: Pyrimidine metabolism. Proteins placed by automatic annotation (unreviewed entries).

Sub-pathway: UDP from UMP (UMPK route)
Step 1 of 1: UMP kinase (EC 2.7.4.22). Genes: pyrH (QV01_07040, A0A1A7PSU5)
  UMP + ATP = UDP + ADP [RHEA:24400]

Sub-pathway: CTP from UDP
Step 2 of 2: CTP synthase (glutamine hydrolyzing) (EC 6.3.4.2). Genes: pyrG (QV01_04265, A0A1A7NQW2)
  UTP + L-glutamine + ATP + H2O = CTP + L-glutamate + ADP + phosphate + 2 H(+) [RHEA:26426]
  UTP + NH4(+) + ATP = CTP + ADP + phosphate + 2 H(+) [RHEA:16597]
  L-glutamine + H2O = L-glutamate + NH4(+) [RHEA:15889]
